Menaquinone biosynthesis in Bacteroides nordii CL02T12C05

Class: Quinol/quinone metabolism. Proteins placed by automatic annotation (unreviewed entries).

Sub-pathway: menaquinol from 1,4-dihydroxy-2-naphthoate
Step 1 of 2: 1,4-dihydroxy-2-naphthoate polyprenyltransferase (EC 2.5.1.74). Genes: menA (HMPREF1068_03748, I8X2K1)
  an all-trans-polyprenyl diphosphate + 1,4-dihydroxy-2-naphthoate + H(+) = a 2-demethylmenaquinol + CO2 + diphosphate [RHEA:26478]
Step 2 of 2: demethylmenaquinone methyltransferase (EC 2.1.1.163). Genes: menG (HMPREF1068_01220, I9S8I9)
  a 2-demethylmenaquinol + S-adenosyl-L-methionine = a menaquinol + S-adenosyl-L-homocysteine + H(+) [RHEA:42640]

Not placed at a step:
Member: 2-succinyl-5-enolpyruvyl-6-hydroxy-3-cyclohexene-1-carboxylic-acid synthase (EC 2.2.1.9). Genes: menD (HMPREF1068_01714, I8XQ17)
  isochorismate + 2-oxoglutarate + H(+) = 5-enolpyruvoyl-6-hydroxy-2-succinyl-cyclohex-3-ene-1-carboxylate + CO2 [RHEA:25593]
Member: 1,4-dihydroxy-2-naphthoyl-CoA synthase (EC 4.1.3.36). Genes: menB (HMPREF1068_01715, I9S9S1)
  2-succinylbenzoyl-CoA + H(+) = 1,4-dihydroxy-2-naphthoyl-CoA + H2O [RHEA:26562]
